Pathway: Exopolysaccharide biosynthesis - Pseudomonas shahriarae
KEGG pathway pshh00543
Organism: Pseudomonas shahriarae (Prokaryotes > Bacteria > other Gammaproteobacteria > Pseudomonas)
Projected from a reference pathway through KEGG orthologs, so not all of it need apply to this organism.
Class: Metabolism > Glycan biosynthesis and metabolism

Extracellular polysaccharides or exopolysaccharides (EPS) are diverse macromolecules synthesized by microorganisms and secreted into the surrounding environment. Major parts of biofilms for bacterial communities are formed by exopolysaccharides, such as colonic acid, alginate, Psl polysaccharide, poly-N-acetyl-glucosamine and vibrio polysaccharide. Other examples of EPSs include amylovoran and stewartan in plant-pathogenic bacteria, as well as industrially used xanthan.

## Genes
* alg8 (HU773_022840): mannuronan synthase [K19290; EC 2.4.1.33]
* HU773_022845: alginate biosynthesis protein Alg44 [K19291; EC 2.4.1.33]
* HU773_022875: MBOAT family protein [K19294]
* HU773_022880: alginate O-acetyltransferase [K19295]
* HU773_022885: alginate O-acetyltransferase AlgF [K19296]
* HU773_022865: alginate O-acetyltransferase [K19293]
* HU773_010790: undecaprenyl-phosphate glucose phosphotransferase [K20997]
* HU773_010780: glycosyltransferase [K25205]
* HU773_010765: glycosyltransferase [K20999]
* HU773_010755: glycosyltransferase family 4 protein [K21001]
* HU773_010750: glycosyltransferase family 4 protein [K21002]
* pgaC (HU773_001730): poly-beta-1,6 N-acetyl-D-glucosamine synthase [K11936; EC 2.4.1.-]
* pgaD (HU773_001735): poly-beta-1,6-N-acetyl-D-glucosamine biosynthesis protein PgaD [K11937]
* HU773_002000: serine O-acetyltransferase [K00640; EC 2.3.1.30]
* cysE (HU773_006060): serine O-acetyltransferase [K00640; EC 2.3.1.30]
* HU773_020095: serine O-acetyltransferase [K00640; EC 2.3.1.30]
